A KEGG organism pathway
Organism: Leuconostoc garlicum (Prokaryotes > Bacteria > Bacilli > Leuconostoc)
Projected from a reference pathway through KEGG orthologs, so not all of it need apply to this organism.

## Reaction sequence 1
1) D-Glucose 1-phosphate => dTDP-glucose. dTTP + D-Glucose 1-phosphate <=> Diphosphate + dTDP-glucose (R02328, EC 2.7.7.24). Catalysed by glucose-1-phosphate thymidylyltransferase: A9176_07000.
2) dTDP-glucose => dTDP-4-oxo-6-deoxy-D-glucose. dTDP-glucose <=> dTDP-4-oxo-6-deoxy-D-glucose + H2O (R06513, EC 4.2.1.46). Catalysed by dTDP-glucose 4,6-dehydratase: A9176_06990.
3) dTDP-4-oxo-6-deoxy-D-glucose <=> dTDP-4-dehydro-beta-L-rhamnose (R06514, EC 5.1.3.13). Catalysed by dTDP-4-dehydrorhamnose 3,5-epimerase: A9176_06995.
4) dTDP-4-dehydro-beta-L-rhamnose => dTDP-L-rhamnose. dTDP-L-rhamnose + NADP+ <=> dTDP-4-dehydro-beta-L-rhamnose + NADPH + H+ (R02777, EC 1.1.1.133). Catalysed by dTDP-4-dehydrorhamnose reductase: A9176_06985.

## Further reactions
- D-Glucose 1-phosphate <=> UDP-glucose. UTP + D-Glucose 1-phosphate <=> Diphosphate + UDP-glucose (R00289, EC 2.7.7.9). Catalysed by UTP--glucose-1-phosphate uridylyltransferase: A9176_00170.
- N-Acetyl-alpha-D-glucosamine 1-phosphate => UDP-N-acetyl-alpha-D-glucosamine. UTP + N-Acetyl-alpha-D-glucosamine 1-phosphate <=> Diphosphate + UDP-N-acetyl-alpha-D-glucosamine (R00416, EC 2.7.7.23). Catalysed by bifunctional UDP-N-acetylglucosamine pyrophosphorylase / glucosamine-1-phosphate N-acetyltransferase: A9176_04310.

Name of this pathway: O-Antigen nucleotide sugar biosynthesis - Leuconostoc garlicum
KEGG pathway lgc00541
Class: Metabolism > Glycan biosynthesis and metabolism

## Modules complete in this genome
- dTDP-L-Rha biosynthesis, Glc-1P => dTDP-L-Rha (M00793)
